# Arginine and proline metabolism - Allosaccharopolyspora coralli
KEGG pathway sace00330
Organism: Allosaccharopolyspora coralli (Prokaryotes > Bacteria > Actinomycetota > Allosaccharopolyspora)
Projected from a reference pathway through KEGG orthologs, so not all of it need apply to this organism.
Class: Metabolism > Amino acid metabolism

## Proline metabolism (module M00972, complete in this genome)
(1) L-Ornithine <=> L-Glutamate 5-semialdehyde. L-Ornithine + 2-Oxoglutarate <=> L-Glutamate 5-semialdehyde + L-Glutamate (R00667, EC 2.6.1.13). Catalysed by ornithine--oxo-acid transaminase: rocD (GIY23_08350).
(2) L-Glutamate 5-semialdehyde <=> (S)-1-Pyrroline-5-carboxylate. L-Glutamate 5-semialdehyde <=> (S)-1-Pyrroline-5-carboxylate + H2O (R03314). Non-enzymatic.
(3) (S)-1-Pyrroline-5-carboxylate <=> L-Proline. L-Proline + NAD+ <=> (S)-1-Pyrroline-5-carboxylate + NADH + H+ (R01248, EC 1.5.1.2). Catalysed by pyrroline-5-carboxylate reductase: proC (GIY23_21015). Alternatively: L-Proline + NADP+ <=> (S)-1-Pyrroline-5-carboxylate + NADPH + H+ (R01251, EC 1.5.1.2). Catalysed by pyrroline-5-carboxylate reductase: proC.
(4) L-Proline => (S)-1-Pyrroline-5-carboxylate. L-Proline + Quinone <=> (S)-1-Pyrroline-5-carboxylate + Hydroquinone (R01253, EC 1.5.5.2). Catalysed by proline dehydrogenase: GIY23_08840.

## Polyamine biosynthesis, arginine => ornithine => putrescine (module M00134, complete in this genome)
(1) L-Arginine => L-Ornithine. L-Arginine + H2O <=> L-Ornithine + Urea (R00551, EC 3.5.3.1). Catalysed by arginase: GIY23_01715. Alternatively: L-Arginine + 2 H2O <=> L-Ornithine + CO2 + 2 Ammonia (R13308, EC 3.5.3.27). Catalysed by arginine dihydrolase: GIY23_20710.
(2) L-Ornithine => Putrescine. L-Ornithine <=> Putrescine + CO2 (R00670, EC 4.1.1.17). Catalysed by ornithine decarboxylase: GIY23_05535.

## Proline biosynthesis, glutamate => proline (module M00015, complete in this genome)
(1) L-Glutamate => L-Glutamyl 5-phosphate. ATP + L-Glutamate <=> ADP + L-Glutamyl 5-phosphate (R00239, EC 2.7.2.11). Catalysed by glutamate 5-kinase: GIY23_06425.
(2) L-Glutamyl 5-phosphate => L-Glutamate 5-semialdehyde. L-Glutamate 5-semialdehyde + Orthophosphate + NADP+ <=> L-Glutamyl 5-phosphate + NADPH + H+ (R03313, EC 1.2.1.41). Catalysed by glutamate-5-semialdehyde dehydrogenase: GIY23_06440.
(3) L-Glutamate 5-semialdehyde <=> (S)-1-Pyrroline-5-carboxylate. L-Glutamate 5-semialdehyde <=> (S)-1-Pyrroline-5-carboxylate + H2O (R03314). Non-enzymatic.
(4) (S)-1-Pyrroline-5-carboxylate <=> L-Proline. Reaction R01251 (proC), as in step 3 of module M00972.

## Polyamine biosynthesis, arginine => agmatine => putrescine => spermidine (module M00133, partly present)
(1) L-Arginine => Agmatine. Reaction R00566. No gene is listed for this step.
(2) Agmatine => Putrescine. Reaction R01157. No gene is listed for this step.
(3) New starting compound: S-Adenosyl-L-methionine => S-Adenosylmethioninamine. S-Adenosyl-L-methionine + H+ <=> S-Adenosylmethioninamine + CO2 (R00178, EC 4.1.1.50). Catalysed by S-adenosylmethionine decarboxylase: speD (GIY23_05540).
(4) S-Adenosylmethioninamine + Putrescine => Spermidine. S-Adenosylmethioninamine + Putrescine <=> 5'-Methylthioadenosine + Spermidine (R01920, EC 2.5.1.16). Catalysed by spermidine synthase: GIY23_05545, GIY23_01845.

## Further reactions
  N4-Acetylaminobutanal => 4-Acetamidobutanoate. N4-Acetylaminobutanal + NAD+ + H2O <=> 4-Acetamidobutanoate + NADH + H+ (R05050, EC 1.2.1.3). Catalysed by aldehyde dehydrogenase (NAD+): GIY23_19315, GIY23_13225.
  L-Glutamate 5-semialdehyde => L-Glutamate. L-Glutamate 5-semialdehyde + NADP+ + H2O <=> L-Glutamate + NADPH + H+ (R13148, EC 1.2.1.88). Catalysed by 1-pyrroline-5-carboxylate dehydrogenase: pruA (GIY23_08845).
  N(omega)-Hydroxyarginine => Nitric oxide. 2 N(omega)-Hydroxyarginine + Reduced flavodoxin + 2 Oxygen <=> 2 L-Citrulline + 2 Nitric oxide + Oxidized flavodoxin + 2 H2O (R11713, EC 1.14.14.47). Catalysed by nitric-oxide synthase, bacterial: GIY23_16395.
  4-Guanidinobutanamide => 4-Guanidinobutanoate. 4-Guanidinobutanamide + H2O <=> 4-Guanidinobutanoate + Ammonia (R03180, EC 3.5.1.4). Catalysed by amidase: GIY23_09940.
  L-Arginine => N(omega)-Hydroxyarginine. 2 L-Arginine + 2 Reduced flavodoxin + 2 Oxygen <=> 2 N(omega)-Hydroxyarginine + 2 Oxidized flavodoxin + 2 H2O (R11712, EC 1.14.14.47). Catalysed by nitric-oxide synthase, bacterial: GIY23_16395.
  N-Carbamoylputrescine => Putrescine. N-Carbamoylputrescine + H2O <=> Putrescine + CO2 + Ammonia (R01152, EC 3.5.1.53). Catalysed by N-carbamoylputrescine amidase: GIY23_14220.
  4-Aminobutyraldehyde => 4-Aminobutanoate. 4-Aminobutyraldehyde + NADP+ + H2O <=> 4-Aminobutanoate + NADPH + H+ (R01986, EC 1.2.1.3). Catalysed by aldehyde dehydrogenase (NAD+): GIY23_19315, GIY23_13225.
  4-Aminobutyraldehyde => 4-Aminobutanoate. 4-Aminobutyraldehyde + NAD+ + H2O <=> 4-Aminobutanoate + NADH + H+ (R02549, EC 1.2.1.3). Catalysed by aldehyde dehydrogenase (NAD+): GIY23_19315, GIY23_13225.
  Creatine => Urea + Sarcosine. Creatine + H2O <=> Sarcosine + Urea (R01566, EC 3.5.3.3). Catalysed by creatinase: GIY23_15095.
  Creatinine => N-Methylhydantoin. Creatinine + H2O <=> N-Methylhydantoin + Ammonia (R02922, EC 3.5.4.21). Catalysed by cytosine/creatinine deaminase: GIY23_09340.
  L-Glutamate 5-semialdehyde => L-Glutamate. L-Glutamate 5-semialdehyde + NAD+ + H2O <=> L-Glutamate + NADH + H+ (R00245, EC 1.2.1.88). Catalysed by 1-pyrroline-5-carboxylate dehydrogenase: pruA.
  (S)-1-Pyrroline-5-carboxylate => L-Glutamate. (S)-1-Pyrroline-5-carboxylate + NAD+ + 2 H2O <=> L-Glutamate + NADH + H+ (R00707, EC 1.2.1.88). Catalysed by 1-pyrroline-5-carboxylate dehydrogenase: pruA.
  L-1-Pyrroline-3-hydroxy-5-carboxylate => Hydroxyproline. Hydroxyproline + NAD+ <=> L-1-Pyrroline-3-hydroxy-5-carboxylate + NADH + H+ (R03291, EC 1.5.1.2). Catalysed by pyrroline-5-carboxylate reductase: proC.
  L-1-Pyrroline-3-hydroxy-5-carboxylate => Hydroxyproline. Hydroxyproline + NADP+ <=> L-1-Pyrroline-3-hydroxy-5-carboxylate + NADPH + H+ (R03293, EC 1.5.1.2). Catalysed by pyrroline-5-carboxylate reductase: proC.
  L-4-Hydroxyglutamate semialdehyde => L-erythro-4-Hydroxyglutamate. L-erythro-4-Hydroxyglutamate + NADH + H+ <=> L-4-Hydroxyglutamate semialdehyde + NAD+ + H2O (R05051, EC 1.2.1.88). Catalysed by 1-pyrroline-5-carboxylate dehydrogenase: pruA.
  L-erythro-4-Hydroxyglutamate => (4R)-4-Hydroxy-2-oxoglutarate. L-erythro-4-Hydroxyglutamate + 2-Oxoglutarate <=> (4R)-4-Hydroxy-2-oxoglutarate + L-Glutamate (R05052, EC 2.6.1.1). Catalysed by aspartate aminotransferase: GIY23_20400.
  L-1-Pyrroline-3-hydroxy-5-carboxylate => L-erythro-4-Hydroxyglutamate. L-1-Pyrroline-3-hydroxy-5-carboxylate + NAD+ + 2 H2O <=> L-erythro-4-Hydroxyglutamate + NADH + H+ (R04444, EC 1.2.1.88). Catalysed by 1-pyrroline-5-carboxylate dehydrogenase: pruA.
  L-1-Pyrroline-3-hydroxy-5-carboxylate => L-erythro-4-Hydroxyglutamate. L-1-Pyrroline-3-hydroxy-5-carboxylate + NADP+ + 2 H2O <=> L-erythro-4-Hydroxyglutamate + NADPH + H+ (R04445, EC 1.2.1.88). Catalysed by 1-pyrroline-5-carboxylate dehydrogenase: pruA.
  D-Proline => 1-Pyrroline-2-carboxylate. D-Proline + Oxygen <=> 1-Pyrroline-2-carboxylate + Hydrogen peroxide (R02894, EC 1.4.3.3). Catalysed by D-amino-acid oxidase: GIY23_04150.
  Peptide => L-Proline. Peptide + H2O <=> L-Proline + Peptide (R00135, EC 3.4.11.5). Catalysed by proline iminopeptidase: pip (GIY23_10845).

## Modules complete in this genome
  Polyamine biosynthesis, arginine => ornithine => putrescine (M00134)
  Proline biosynthesis, glutamate => proline (M00015)
  Proline degradation, proline => glutamate (M00970)
  Proline metabolism (M00972)
